# Solute transport > channels > MIP family > X-intrinsic protein (XIP)

Organism: Davidia involucrata
Source: MapMan bin assignment (PLAZA 5.0)

Genes assigned to this bin (2):
- Dinv41426
- Dinv41982

Identifier: 24.3.1.5
Parent bin: Solute transport > channels > MIP family
